A KEGG organism pathway
Organism: Salinivirga cyanobacteriivorans (Prokaryotes > Bacteria > Bacteroidota > Salinivirga)
Derived from the reference map by orthology, which does not show that the pathway is active here.

## Reaction sequence 1
1) D-Glucose 1-phosphate => dTDP-glucose. dTTP + D-Glucose 1-phosphate <=> Diphosphate + dTDP-glucose (R02328, EC 2.7.7.24). Catalysed by glucose-1-phosphate thymidylyltransferase: rmlA1 (L21SP5_01426).
2) dTDP-glucose => dTDP-4-oxo-6-deoxy-D-glucose. dTDP-glucose <=> dTDP-4-oxo-6-deoxy-D-glucose + H2O (R06513, EC 4.2.1.46). Catalysed by dTDP-glucose 4,6-dehydratase: rfbB (L21SP5_01820).
3) dTDP-4-oxo-6-deoxy-D-glucose <=> dTDP-4-dehydro-beta-L-rhamnose (R06514, EC 5.1.3.13). Catalysed by dTDP-4-dehydrorhamnose 3,5-epimerase: rmlC (L21SP5_02124), rfbC (L21SP5_01425).
4) dTDP-4-dehydro-beta-L-rhamnose => dTDP-L-rhamnose. dTDP-L-rhamnose + NADP+ <=> dTDP-4-dehydro-beta-L-rhamnose + NADPH + H+ (R02777, EC 1.1.1.133). Catalysed by dTDP-4-dehydrorhamnose reductase: rfbD (L21SP5_01424), rmlD (L21SP5_02475).

## Further reactions
* D-Glucose 1-phosphate <=> D-Glucose 6-phosphate (R08639, EC 5.4.2.2). Catalysed by phosphoglucomutase: pgcA (L21SP5_01231).
* 1D-myo-Inositol 3-phosphate => myo-Inositol. 1D-myo-Inositol 3-phosphate + H2O <=> myo-Inositol + Orthophosphate (R01187, EC 3.1.3.25). Catalysed by myo-inositol-1(or 4)-monophosphatase: suhB (L21SP5_03158).
* D-Glucose => D-Glucose 6-phosphate. ATP + D-Glucose <=> ADP + D-Glucose 6-phosphate (R00299, EC 2.7.1.2). Catalysed by glucokinase: glkA (L21SP5_01001).

The pathway described above: Streptomycin biosynthesis - Salinivirga cyanobacteriivorans
KEGG pathway blq00521
Class: Metabolism > Biosynthesis of other secondary metabolites

Streptomycin is an aminocyclitol-aminoglycoside antibiotic produced by Streptomyces griseus. Streptomycin consists of aminocyclitol (streptidine), 6-deoxyhexose (streptose), and N-methyl-L-glucosamine moieties, which are formed by independent biosynthetic pathways. All of the moieties are derived from D-glucose. The streptidine moiety is synthesized via myo-inositol, which is then oxidized at C-1 and transaminated to give scyllo-inosamine. After phosphorylation, the compound is transamidinated by arginine. The same procedure is repeated at the C-3 position. The streptose moiety is made from D-glucose via a dTDP-glucose pathway. The exact biosynthetic route for the N-methyl-L-glucosamine moiety is unknown, though the biosynthetic gene cluster have been proposed.

## Modules complete in this genome
* dTDP-L-Rha biosynthesis, Glc-1P => dTDP-L-Rha (M00793)
